Organism: Camelina sativa
Source: PlantRegMap
Method: promoter motif matches that lie in conserved elements or pass the FunTFBS conservation filter

Targets with a functional binding site (FunTFBS) (220):
Csa13g017970, Csa03g032440, Csa18g030690, Csa14g018170, Csa09g098260, Csa12g030300, Csa14g042610, Csa19g035950, Csa13g047230, Csa16g052440, Csa02g048920, Csa18g029510, Csa11g103370, Csa05g012220, Csa09g087780, Csa17g042050, Csa01g011360, Csa01g002030, Csa20g009660, Csa11g005440, Csa18g029690, Csa19g008500, Csa05g067420, Csa11g011650, Csa13g022130,
Csa01g001590, Csa08g024170, Csa11g098900, Csa11g053960, Csa09g097060, Csa06g023220, Csa06g026760, Csa04g044410, Csa03g010630, Csa01g032680, Csa03g026940, Csa06g043180, Csa16g057110, Csa13g034130, Csa20g051520, Csa18g022870, Csa14g041860, Csa10g006600, Csa12g034270, Csa10g047550, Csa13g009520, Csa01g012320, Csa02g023310, Csa01g030000, Csa16g028890,
Csa14g004370, Csa17g079090, Csa11g020540, Csa12g043080, Csa17g030140, Csa05g030600, Csa14g016210, Csa15g020210, Csa04g055470, Csa15g013990, Csa00441s060, Csa02g074340, Csa16g046720, Csa06g050290, Csa16g005670, Csa06g021270, Csa19g003120, Csa01g011370, Csa17g017030, Csa11g083380, Csa00441s070, Csa01g023600, Csa01g023410, Csa00510s020, Csa13g019780,
Csa18g029520, Csa08g034480, Csa07g011960, Csa11g059600, Csa07g016280, Csa09g085860, Csa16g053310, Csa16g050920, Csa04g063280, Csa09g048030, Csa03g002800, Csa04g030580, KRP2, Csa07g002730, Csa13g052400, Csa06g021310, Csa04g033520, Csa09g072440, Csa10g006610, Csa07g037520, Csa02g059140, Csa13g039180, Csa03g002810, Csa18g014120, Csa14g054450,
Csa06g027320, Csa11g027660, Csa17g001200, Csa14g062080, Csa12g082250, Csa04g015900, Csa04g030570, Csa09g092560, Csa05g094300, Csa18g025700, Csa19g025750, Csa11g058830, Csa07g043120, Csa09g072260, Csa15g002100, Csa17g021340, Csa08g010610, Csa15g082830, Csa07g060850, Csa01g020300, Csa19g005340, Csa19g014120, Csa14g030300, Csa18g037310, Csa01g024090,
Csa07g034140, Csa12g014160, Csa01g021740, Csa02g073590, Csa14g004380, Csa04g050350, Csa12g009940, Csa18g030680, Csa07g055130, Csa09g004750, Csa02g074260, Csa10g008080, Csa14g015530, Csa15g013970, Csa03g020170, Csa19g023170, Csa05g006740, Csa08g057130, Csa18g024070, Csa02g055570, Csa17g023680, Csa13g023240, Csa05g006730, Csa15g007430, Csa13g022140,
Csa06g020620, Csa10g023240, Csa11g102600, Csa12g003430, Csa09g002590, Csa13g001310, Csa16g056030, Csa11g084930, Csa05g041910, Csa11g014400, Csa13g052950, Csa12g051510, Csa11g083630, Csa11g014450, Csa19g021530, Csa17g005290, Csa04g024440, Csa12g029300, Csa05g009460, Csa01g017400, Csa15g072240, Csa10g012810, Csa01g018770, Csa10g032470, Csa11g055240,
Csa04g049660, Csa11g072400, Csa01g018210, Csa20g001420, Csa10g006590, Csa19g051020, Csa04g039080, Csa16g053840, Csa12g025470, Csa08g063280, Csa09g053080, Csa03g053440, Csa06g048790, Csa01g027380, Csa19g018720, Csa05g005690, Csa02g059990, Csa16g056190, Csa16g028480, Csa06g021280, Csa12g029450, Csa14g064500, Csa02g012810, Csa09g070350, Csa06g039470,
Csa09g001220, Csa08g023240, Csa19g003300, Csa06g044990, Csa15g026460, Csa01g027990, Csa00511s180, Csa12g082530, Csa08g007220, Csa18g039670, Csa11g022780, Csa11g053990, Csa02g044960, Csa06g022180, Csa02g049390, Csa08g063260, Csa04g012340, Csa17g001190, Csa10g002890, Csa05g009680

Regulon: Csa13g003020 targets
